Organism: Candidatus Arcanibacter lacustris. Proteins placed by automatic annotation (unreviewed entries).

Member: 2-methoxy-6-polyprenyl-1,4-benzoquinol methylase (EC 2.1.1.201); demethylmenaquinone methyltransferase (EC 2.1.1.163). Genes: ubiE (SZ25_00737, A0A0F5MNQ9)
  a 2-methoxy-6-(all-trans-polyprenyl)benzene-1,4-diol + S-adenosyl-L-methionine = a 5-methoxy-2-methyl-3-(all-trans-polyprenyl)benzene-1,4-diol + S-adenosyl-L-homocysteine + H(+) [RHEA:28286]
  a 2-demethylmenaquinol + S-adenosyl-L-methionine = a menaquinol + S-adenosyl-L-homocysteine + H(+) [RHEA:42640]
Member: 3-demethylubiquinol 3-O-methyltransferase (EC 2.1.1.64); 2-polyprenyl-6-hydroxyphenol methylase (EC 2.1.1.222). Genes: ubiG (SZ25_00074, A0A0F5MQG7)
  a 3-demethylubiquinol + S-adenosyl-L-methionine = a ubiquinol + S-adenosyl-L-homocysteine + H(+) [RHEA:44380]
  a 3-(all-trans-polyprenyl)benzene-1,2-diol + S-adenosyl-L-methionine = a 2-methoxy-6-(all-trans-polyprenyl)phenol + S-adenosyl-L-homocysteine + H(+) [RHEA:31411]
Member: 3-demethoxyubiquinol 3-hydroxylase (EC 1.14.99.60). Genes: coq7 (SZ25_00130, A0A0F5MQ33)
  a 5-methoxy-2-methyl-3-(all-trans-polyprenyl)benzene-1,4-diol + AH2 + O2 = a 3-demethylubiquinol + A + H2O [RHEA:50908]
Other members. Genes: ubiB (SZ25_00738, A0A0F5MN35), ubiI (SZ25_00881, A0A0F5MN84)

Pathway: ubiquinone biosynthesis (cofactor biosynthesis) in Candidatus Arcanibacter lacustris.
